A KEGG organism pathway
Organism: Mycolicibacterium sp. HK-90 (Prokaryotes > Bacteria > Actinomycetota > Mycolicibacterium)
Genes are placed on KEGG's reference pathway by orthology. The organism may not use every step.

Reactions:
OPC8-CoA => trans-2-Enoyl-OPC8-CoA. OPC8-CoA + FAD <=> trans-2-Enoyl-OPC8-CoA + FADH2 (R07888, EC 1.3.3.6). Catalysed by acyl-CoA oxidase: QU592_19790.
3-Oxo-OPC8-CoA => OPC6-CoA. OPC6-CoA + Acetyl-CoA <=> CoA + 3-Oxo-OPC8-CoA (R07891, EC 2.3.1.16). Catalysed by acetyl-CoA acyltransferase: QU592_14010, QU592_21515, QU592_23440, QU592_23930, QU592_27170, QU592_27265.
OPC6-CoA => trans-2-Enoyl-OPC6-CoA. OPC6-CoA + FAD <=> trans-2-Enoyl-OPC6-CoA + FADH2 (R07892, EC 1.3.3.6). Catalysed by acyl-CoA oxidase: QU592_19790.
3-Oxo-OPC6-CoA => OPC4-CoA. OPC4-CoA + Acetyl-CoA <=> CoA + 3-Oxo-OPC6-CoA (R07895, EC 2.3.1.16). Catalysed by acetyl-CoA acyltransferase: QU592_14010, QU592_21515, QU592_23440, QU592_23930, QU592_27170, QU592_27265.
OPC4-CoA => trans-2-Enoyl-OPC4-CoA. OPC4-CoA + FAD <=> trans-2-Enoyl-OPC4-CoA + FADH2 (R07896, EC 1.3.3.6). Catalysed by acyl-CoA oxidase: QU592_19790.
3-Oxo-OPC4-CoA => (+)-7-Isojasmonic acid CoA. (+)-7-Isojasmonic acid CoA + Acetyl-CoA <=> CoA + 3-Oxo-OPC4-CoA (R07899, EC 2.3.1.16). Catalysed by acetyl-CoA acyltransferase: QU592_14010, QU592_21515, QU592_23440, QU592_23930, QU592_27170, QU592_27265.

This pathway is alpha-Linolenic acid metabolism - Mycolicibacterium sp. HK-90.
KEGG pathway myh00592
Class: Metabolism > Lipid metabolism
